Organism: Populus trichocarpa
Source: MapMan bin assignment (PLAZA 5.0)

Genes assigned to this bin (1):
- LOC7458767 (subtilisin-like protease SBT6.1)

MapMan bin: Protein homeostasis > proteolysis > serine-type peptidase activities > S8-class protease (subtilisin) families > protease (SBT6.1)
Identifier: 19.4.2.1.6
Parent bin: Protein homeostasis > proteolysis > serine-type peptidase activities > S8-class protease (subtilisin) families
